Pathway: Folate transport and metabolism - Pantoea vagans C9-1
KEGG pathway pva04981
Organism: Pantoea vagans C9-1 (Prokaryotes > Bacteria > Enterobacteria > Pantoea)
Derived from the reference map by orthology, which does not show that the pathway is active here.
Class: Organismal Systems > Digestive system

## Genes
* ygfa1 (Pvag_2535): Uncharacterized protein [K01934; EC 6.3.3.2]
* folA (Pvag_0087): dihydrofolate reductase type I [K00287; EC 1.5.1.3]
* glyA (Pvag_2298): serine hydroxymethyltransferase [K00600; EC 2.1.2.1]
* thyA (Pvag_2500): thymidylate synthetase [K00560; EC 2.1.1.45]
* mmuM (Pvag_2353): homocysteine S-methyltransferase [K00547; EC 2.1.1.10]
* metH (Pvag_3492): B12-dependent homocysteine-N5-methyltetrahydrofolate transmethylase, repressor of MetE and MetF [K00548; EC 2.1.1.13]
